Hematopoietic cell lineage - Moschus berezovskii (Chinese forest musk deer)
KEGG pathway mbez04640
Organism: Moschus berezovskii (Chinese forest musk deer) (Eukaryotes > Animals > Mammals > Artiodactyla)
The steps and any description are KEGG's general ones. This genome's genes are matched to them by orthology.
Class: Organismal Systems > Immune system

[Genes]
DNTT (129555968): DNA nucleotidylexotransferase [K00977; EC 2.7.7.31]
MME (129551925): neprilysin [K01389; EC 3.4.24.11]
TNF (129543262): tumor necrosis factor isoform X1 [K03156]
CD55 (129551718): complement decay-accelerating factor isoform X1 [K04006]
CD59 (129554738): CD59 glycoprotein [K04008]
CR1L (129551005): LOW QUALITY PROTEIN: complement component receptor 1-like protein [K04011]
CR2 (129551717): complement receptor type 2 isoform X1 [K04012]
IL1A (129539790): interleukin-1 alpha [K04383]
IL1R1 (129539363): interleukin-1 receptor type 1 isoform X1 [K04386]
IL1R2 (129539365): interleukin-1 receptor type 2 isoform X1 [K04387]
CD14 (129559352): monocyte differentiation antigen CD14 isoform X1 [K04391]
IL1B (129539906): interleukin-1 beta [K04519]
129558732: interleukin 3 [K04736]
IL3RA (129564539): interleukin-3 receptor subunit alpha [K04737]
IL6R (129540720): interleukin-6 receptor subunit alpha [K05055]
IL11RA (129556960): interleukin-11 receptor subunit alpha isoform X1 [K05056]
CSF3R (129540790): granulocyte colony-stimulating factor receptor isoform X1 [K05061]
CSF2RA (129564521): granulocyte-macrophage colony-stimulating factor receptor subunit alpha isoform X1 [K05066]
IL5RA (129547539): interleukin-5 receptor subunit alpha [K05067]
IL2RA (129556783): interleukin-2 receptor subunit alpha isoform X1 [K05068]
IL4R (129545473): interleukin-4 receptor subunit alpha [K05071]
IL7R (129553320): interleukin-7 receptor subunit alpha isoform X1 [K05072]
IL9R (129545171): interleukin-9 receptor isoform X1 [K05073]
EPOR (129559251): erythropoietin receptor isoform X1 [K05079]
CSF1R (129559582): macrophage colony-stimulating factor 1 receptor [K05090; EC 2.7.10.1]
KIT (129561998): mast/stem cell growth factor receptor Kit isoform X1 [K05091; EC 2.7.10.1]
FLT3 (129556612): receptor-type tyrosine-protein kinase FLT3 [K05092; EC 2.7.10.1]
IL11 (129546035): interleukin-11 [K05417]
CSF3 (129537423): granulocyte colony-stimulating factor isoform X1 [K05423]
CSF2 (129558731): granulocyte-macrophage colony-stimulating factor [K05427]
IL5 (129558706): interleukin-5 [K05428]
IL4 (129558702): interleukin-4 [K05430]
IL7 (129560364): interleukin-7 isoform X1 [K05431]
EPO (129545146): erythropoietin [K05437]
CSF1 (129541681): macrophage colony-stimulating factor 1 isoform X1 [K05453]
FLT3LG (129546548): fms-related tyrosine kinase 3 ligand isoform X1 [K05454]
KITLG (129535752): kit ligand isoform X1 [K05461]
CD44 (129554753): CD44 antigen isoform X1 [K06256]
129552338: platelet glycoprotein 4 [K06259]
129552342: platelet glycoprotein 4-like [K06259]
GP5 (129544283): platelet glycoprotein V [K06260]
GP1BA (129542276): platelet glycoprotein Ib alpha chain [K06261]
GP1BB (129542650): platelet glycoprotein Ib beta chain [K06262]
GP9 (129547687): platelet glycoprotein IX [K06263]
129540785: T-cell surface glycoprotein CD1e, membrane-associated-like [K06448]
129540880: T-cell surface glycoprotein CD1b-2 [K06448]
129540918: antigen-presenting glycoprotein CD1d-like isoform X1 [K06448]
129540919: antigen-presenting glycoprotein CD1d-like isoform X1 [K06448]
129540920: antigen-presenting glycoprotein CD1d-like [K06448]
129540994: T-cell surface glycoprotein CD1b-3 [K06448]
129541016: T-cell surface glycoprotein CD1b-1 [K06448]
129541046: T-cell surface glycoprotein CD1a-like [K06448]
129541521: T-cell surface glycoprotein CD1a-like [K06448]
CD2 (129541620): T-cell surface antigen CD2 [K06449]
CD3D (129553778): T-cell surface glycoprotein CD3 delta chain [K06450]
CD3E (129553777): T-cell surface glycoprotein CD3 epsilon chain [K06451]
CD3G (129553779): T-cell surface glycoprotein CD3 gamma chain [K06452]
CD4 (129536212): T-cell surface glycoprotein CD4 isoform X1 [K06454]
CD5 (129548462): T-cell surface glycoprotein CD5 [K06455]
CD7 (129537975): T-cell antigen CD7 [K06457]
CD8A (129539379): T-cell surface glycoprotein CD8 alpha chain [K06458]
CD8B (129539396): T-cell surface glycoprotein CD8 beta chain [K06459]
CD9 (129535691): CD9 antigen [K06460]
ITGAM (129545565): integrin alpha-M [K06461]
CD19 (129545119): B-lymphocyte antigen CD19 [K06465]
MS4A1 (129554213): B-lymphocyte antigen CD20 [K06466]
CD22 (129546063): B-cell receptor CD22 isoform X1 [K06467]
FCER2 (129559331): low affinity immunoglobulin epsilon Fc receptor isoform X1 [K06468]
CD24 (129561166): signal transducer CD24 [K06469]
129546466: myeloid cell surface antigen CD33-like [K06473]
CD34 (129551226): hematopoietic progenitor cell antigen CD34 [K06474]
CD37 (129546554): leukocyte antigen CD37 isoform X1 [K06475]
ITGA2B (129544490): integrin alpha-IIb isoform X1 [K06476]
ITGA1 (129553271): integrin alpha-1 [K06480]
ITGA2 (129553269): integrin alpha-2 isoform X1 [K06481]
ITGA3 (129544270): integrin alpha-3 [K06482]
ITGA4 (129538089): integrin alpha-4 [K06483]
ITGA5 (129535852): integrin alpha-5 [K06484]
ITGA6 (129538654): integrin alpha-6 isoform X1 [K06485]
ITGB3 (129544525): LOW QUALITY PROTEIN: integrin beta-3 [K06493]
FCGR1A (129541146): high affinity immunoglobulin gamma Fc receptor I [K06498]
TFRC (129540337): transferrin receptor protein 1 [K06503]
129543058: DLA class II histocompatibility antigen, DR-1 beta chain-like [K06752]
129543060: HLA class II histocompatibility antigen, DR alpha chain [K06752]
129543211: rano class II histocompatibility antigen, A beta chain-like [K06752]
129543214: HLA class II histocompatibility antigen, DM alpha chain isoform X1 [K06752]
129543215: SLA class II histocompatibility antigen, DQ haplotype D alpha chain-like [K06752]
129543218: HLA class II histocompatibility antigen, DQ alpha 2 chain-like isoform X1 [K06752]
129543236: HLA class II histocompatibility antigen, DM beta chain isoform X1 [K06752]
129543392: SLA class II histocompatibility antigen, DQ haplotype D alpha chain-like [K06752]
129543470: HLA class II histocompatibility antigen, DO alpha chain-like [K06752]
129543574: SLA class II histocompatibility antigen, DQ haplotype D alpha chain-like [K06752]
129543605: boLa class II histocompatibility antigen, DQB*0101 beta chain-like [K06752]
129543630: boLa class II histocompatibility antigen, DQB*0101 beta chain [K06752]
129543645: DLA class II histocompatibility antigen, DR-1 beta chain-like isoform X1 [K06752]
129543651: HLA class II histocompatibility antigen, DO beta chain [K06752]
129543663: boLa class II histocompatibility antigen, DQB*0101 beta chain-like [K06752]
129547512: SLA class II histocompatibility antigen, DQ haplotype D alpha chain-like [K06752]
129547513: boLa class II histocompatibility antigen, DQB*0101 beta chain-like [K06752]
129547514: SLA class II histocompatibility antigen, DQ haplotype D alpha chain-like [K06752]
129557775: boLa class II histocompatibility antigen, DQB*0101 beta chain-like [K06752]
THPO (129545151): thrombopoietin isoform X1 [K06854]
ANPEP (129550288): aminopeptidase N [K11140; EC 3.4.11.2]
